EMBL GEMs Roseinatronobacter thiooxidans ALG1: Anaplerotic Reactions
Organism: Roseinatronobacter thiooxidans ALG1
5 reactions and 8 genes.
The model file names no subsystems; reactions are grouped by the subsystem or pathway that their identifiers have in BiGG, VMH, KEGG or MetaCyc, so a group may be only a fragment of its pathway.

1. Malate synthase (MALS), EC 2.3.3.9
   Acetyl-CoA + Glyoxylate + H2O → CoA + H+ + L-Malate  (cytosol)
   Genes: WP_071469153.1

2. Malic enzyme (NADP) (ME2), EC 1.1.1.40
   L-Malate + NADP+ → CO2 + NADPH + Pyruvate  (cytosol)
   Genes: WP_071468073.1 or WP_071470457.1

3. Inorganic diphosphatase (PPA), EC 3.6.1.1
   H2O + Diphosphate → H+ + 2 Phosphate  (cytosol)
   Genes: WP_071470668.1 or WP_071470935.1 or WP_071471105.1 or WP_084386137.1

4. Inorganic triphosphatase (PPA2), EC 3.6.1.25
   H2O + Inorganic triphosphate → H+ + Phosphate + Diphosphate  (cytosol)
   Genes: WP_071470668.1 or WP_071470935.1 or WP_084386137.1

5. Phosphoenolpyruvate carboxykinase (PPCK), EC 4.1.1.49
   ATP + Oxaloacetate → ADP + CO2 + Phosphoenolpyruvate  (cytosol)
   Genes: WP_071470607.1

Genes: WP_071469153.1, WP_071468073.1, WP_071470457.1, WP_071470668.1, WP_071470935.1, WP_071471105.1, WP_084386137.1, WP_071470607.1